A KEGG organism pathway
Organism: Tumebacillus avium (Prokaryotes > Bacteria > Bacilli > Tumebacillus)
Projected from a reference pathway through KEGG orthologs, so not all of it need apply to this organism.

[Reaction sequence 1]
1) L-Aspartate => 4-Phospho-L-aspartate. ATP + L-Aspartate <=> ADP + 4-Phospho-L-aspartate (R00480, EC 2.7.2.4). Catalysed by aspartate kinase: CBW65_17280, CBW65_21980, CBW65_21985.
2) 4-Phospho-L-aspartate => L-Aspartate 4-semialdehyde. L-Aspartate 4-semialdehyde + Orthophosphate + NADP+ <=> 4-Phospho-L-aspartate + NADPH + H+ (R02291, EC 1.2.1.11). Catalysed by aspartate-semialdehyde dehydrogenase: CBW65_17275.
3) L-Aspartate 4-semialdehyde <=> L-Homoserine. L-Homoserine + NAD+ <=> L-Aspartate 4-semialdehyde + NADH + H+ (R01773, EC 1.1.1.3). Catalysed by homoserine dehydrogenase: CBW65_21970. Alternatively: L-Homoserine + NADP+ <=> L-Aspartate 4-semialdehyde + NADPH + H+ (R01775, EC 1.1.1.3). Catalysed by homoserine dehydrogenase: CBW65_21970.
4) L-Homoserine => O-Phospho-L-homoserine. ATP + L-Homoserine <=> ADP + O-Phospho-L-homoserine (R01771, EC 2.7.1.39). Catalysed by homoserine kinase type II: CBW65_21690.
5) O-Phospho-L-homoserine => L-Threonine. O-Phospho-L-homoserine + H2O <=> L-Threonine + Orthophosphate (R01466, EC 4.2.3.1). Catalysed by threonine synthase: CBW65_20325, CBW65_22900.

[Reaction sequence 2]
1) Glycine + Lipoylprotein <=> [Protein]-S8-aminomethyldihydrolipoyllysine + CO2 (R03425, EC 1.4.4.2). Catalysed by glycine cleavage system P protein (glycine dehydrogenase) subunit 1: CBW65_21375; glycine cleavage system P protein (glycine dehydrogenase) subunit 2: CBW65_21370.
2) [Protein]-S8-aminomethyldihydrolipoyllysine + Tetrahydrofolate <=> Dihydrolipoylprotein + 5,10-Methylenetetrahydrofolate + Ammonia (R04125, EC 2.1.2.10). Catalysed by glycine cleavage system T protein (aminomethyltransferase): CBW65_21380.
3) Dihydrolipoylprotein => Lipoylprotein. Dihydrolipoylprotein + NAD+ <=> Lipoylprotein + NADH + H+ (R03815, EC 1.8.1.4). Catalysed by dihydrolipoyl dehydrogenase: CBW65_09730, CBW65_21220.
4) From the substrate of step 2: Glycine + Tetrahydrofolate => Ammonia + 5,10-Methylenetetrahydrofolate. Glycine + Tetrahydrofolate + NAD+ <=> 5,10-Methylenetetrahydrofolate + Ammonia + CO2 + NADH + H+ (R01221, EC 1.4.1.27). Catalysed by glycine cleavage system P protein (glycine dehydrogenase) subunit 1: CBW65_21375; glycine cleavage system P protein (glycine dehydrogenase) subunit 2: CBW65_21370; dihydrolipoyl dehydrogenase: CBW65_09730, CBW65_21220; glycine cleavage system T protein (aminomethyltransferase): CBW65_21380; glycine cleavage system H protein: CBW65_20085.

[Further reactions]
- Glycine <=> L-Serine. 5,10-Methylenetetrahydrofolate + Glycine + H2O <=> Tetrahydrofolate + L-Serine (R00945, EC 2.1.2.1). Catalysed by glycine hydroxymethyltransferase: CBW65_05210.
- L-Serine => Pyruvate. L-Serine <=> Pyruvate + Ammonia (R00220, EC 4.3.1.17, 4.3.1.19). Catalysed by L-serine dehydratase: CBW65_16530, CBW65_16535; threonine dehydratase: CBW65_22130.
- 3-Phospho-D-glycerate <=> 3-Phosphonooxypyruvate. 3-Phospho-D-glycerate + NAD+ <=> 3-Phosphonooxypyruvate + NADH + H+ (R01513, EC 1.1.1.95). Catalysed by D-3-phosphoglycerate dehydrogenase / 2-oxoglutarate reductase: CBW65_06870, CBW65_10040.
- L-Threonine <=> Glycine. L-Threonine <=> Glycine + Acetaldehyde (R00751, EC 4.1.2.48). Catalysed by threonine aldolase: CBW65_03365, CBW65_23080, CBW65_23085.
- Glycine <=> L-Allothreonine. L-Allothreonine <=> Glycine + Acetaldehyde (R06171, EC 4.1.2.48). Catalysed by threonine aldolase: CBW65_03365, CBW65_23080, CBW65_23085.
- L-Allothreonine => L-2-Amino-3-oxobutanoic acid. L-Allothreonine + NADP+ <=> L-2-Amino-3-oxobutanoic acid + NADPH + H+ (R10851, EC 1.1.1.381). Catalysed by 3-hydroxy acid dehydrogenase / malonic semialdehyde reductase: CBW65_02140.
- L-Threonine => 2-Oxobutanoate. L-Threonine <=> 2-Oxobutanoate + Ammonia (R00996, EC 4.3.1.19). Catalysed by threonine dehydratase: CBW65_22130.
- L-Serine <=> D-Serine (R00589, EC 5.1.1.10). Catalysed by amino-acid racemase: CBW65_23325.
- L-Serine => Phosphatidylserine. CDP-diacylglycerol + L-Serine <=> CMP + Phosphatidylserine (R01800, EC 2.7.8.8). Catalysed by CDP-diacylglycerol---serine O-phosphatidyltransferase: CBW65_08190.
- L-Serine => L-Tryptophan. L-Serine + Indoleglycerol phosphate <=> L-Tryptophan + D-Glyceraldehyde 3-phosphate + H2O (R02722, EC 4.2.1.20). Catalysed by tryptophan synthase alpha chain: CBW65_18305; tryptophan synthase beta chain: CBW65_18300, CBW65_00340.
- D-Glycerate => 2-Phospho-D-glycerate. D-Glycerate + ATP <=> 2-Phospho-D-glycerate + ADP (R08572, EC 2.7.1.165). Catalysed by glycerate 2-kinase: CBW65_03270.
- 2-Phospho-D-glycerate <=> 3-Phospho-D-glycerate (R01518, EC 5.4.2.11, 5.4.2.12). Catalysed by 2,3-bisphosphoglycerate-dependent phosphoglycerate mutase: CBW65_12565, CBW65_10310, CBW65_21940; 2,3-bisphosphoglycerate-independent phosphoglycerate mutase: CBW65_10980; 2,3-bisphosphoglycerate-dependent phosphoglycerate mutase: CBW65_21365.

The pathway described above: Glycine, serine and threonine metabolism - Tumebacillus avium
KEGG pathway tum00260
Class: Metabolism > Amino acid metabolism

[Modules complete in this genome]
- Threonine biosynthesis, aspartate => homoserine => threonine (M00018)
- Glycine cleavage system (M00621)
